Organism: Homo sapiens
Category: Metabolic

Summary
(5E)-7-[3,5-dihydroxy-2-(3-hydroxyoctyl)cyclopentyl]hept-5-enoylcarnitine is an acylcarnitine. The general role of acylcarnitines is to transport acyl-groups, organic acids and fatty acids, from the cytoplasm into the mitochondria so that they can be broken down to produce energy. As part of this process, (5E)-7-[3,5-dihydroxy-2-(3-hydroxyoctyl)cyclopentyl]hept-5-enoic acid is first transported into the cell via the long-chain fatty acid transport protein 1 (FATP1). Once inside the cell it undergoes a reaction to form an acyl-CoA derivative called (5E)-7-[3,5-dihydroxy-2-(3-hydroxyoctyl)cyclopentyl]hept-5-enoyl-CoA. This reaction is facilitated by the long-chain fatty-acid CoA ligase 1 protein, which adds a CoA moiety to appropriate acyl groups. Many acyl-CoA groups will then further react with other zwitterionic compounds such as carnitine (to form acylcarnitines) and amino acids (to form acyl amides). The carnitine needed to form acylcarnitines inside the cell is transported into the cell by the organic cation/carnitine transporter 2. In forming an acylcarnitine derivative, (5E)-7-[3,5-dihydroxy-2-(3-hydroxyoctyl)cyclopentyl]hept-5-enoyl-CoA reacts with L-carnitine to form (5E)-7-[3,5-dihydroxy-2-(3-hydroxyoctyl)cyclopentyl]hept-5-enoylcarnitine. This reaction is catalyzed by carnitine O-palmitoyltransferase. This enzyme resides in the mitochondrial outer membrane. While this reaction takes place, the (5E)-7-[3,5-dihydroxy-2-(3-hydroxyoctyl)cyclopentyl]hept-5-enoylcarnitine is moved into the mitochondrial intermembrane space. Following the reaction, the newly synthesized acylcarnitine is transported into the mitochondrial matrix by a mitochondrial carnitine/acylcarnitine carrier protein found in the mitochondrial inner membrane. Once in the matrix, (5E)-7-[3,5-dihydroxy-2-(3-hydroxyoctyl)cyclopentyl]hept-5-enoylcarnitine can react with the carnitine O-palmitoyltransferase 2 enzyme found in the mitochondrial inner membrane to once again form (5E)-7-[3,5-dihydroxy-2-(3-hydroxyoctyl)cyclopentyl]hept-5-enoyl-CoA and L-carnitine. (5E)-7-[3,5-dihydroxy-2-(3-hydroxyoctyl)cyclopentyl]hept-5-enoyl-CoA then enters into the mitochondrial beta-oxidation pathway to form aceytl-CoA. Acetyl-CoA can go on to enter the TCA cycle, or it can react with L-carnitine to form L-acetylcarnitine in a reaction catalyzed by Carnitine O-acetyltransferase. This reaction can occur in both directions, and L-acetylcarnitine and CoA can react to form acetyl-CoA and L-carnitine in certain circumstances. Finally, acetyl-CoA in the cytosol can be catalyzed by acetyl-CoA carboxylase 1 to form malonyl-CoA, which inhibits the action of carnitine O-palmitoyltransferase 1, thereby preventing (5E)-7-[3,5-dihydroxy-2-(3-hydroxyoctyl)cyclopentyl]hept-5-enoylcarnitine from forming and thereby preventing it from being transported into the mitochondria.

Reactions among these elements
1. Malonyl-CoA => Acetyl-CoA + Carbon dioxide; enzyme: Malonyl-CoA decarboxylase, mitochondrial (MLYCD)
2. Acetyl-CoA + L-Carnitine <=> L-Acetylcarnitine + Coenzyme A; enzyme: Carnitine O-acetyltransferase (CRAT)
3. L-Acetylcarnitine + L-Carnitine => Acetyl-CoA + Coenzyme A; enzyme: Carnitine O-acetyltransferase (CRAT)
4. Acetyl-CoA => Malonyl-CoA; enzyme: Acetyl-CoA carboxylase 1 (ACACA)

Proteins
Carnitine O-palmitoyltransferase 1, liver isoform (CPT1A, P50416); Long-chain fatty acid transport protein 1 (SLC27A1, Q6PCB7); Mitochondrial carnitine/acylcarnitine carrier protein (SLC25A20, O43772); Long-chain-fatty-acid--CoA ligase 1 (ACSL1, P33121); Acetyl-CoA carboxylase 1 (ACACA, Q13085); Malonyl-CoA decarboxylase, mitochondrial (MLYCD, O95822); Carnitine O-palmitoyltransferase 2, mitochondrial (CPT2, P23786); Carnitine O-acetyltransferase (CRAT, P43155); Transporter

Genes in the diagram
SLC22A5

Compounds and other labels in the diagram
Acetyl-CoA; Adenosine monophosphate; Adenosine triphosphate; Biotin; Carbon dioxide; Coenzyme A; Fatty Acids; L-Acetylcarnitine; L-Carnitine; Magnesium; Malonyl-CoA; Manganese; Pyrophosphate

References
PMID 1607358, PMID 8584017, PMID 14702039, PMID 12189492, PMID 7892212

Pathway: Acylcarnitine (5E)-7-[3,5-dihydroxy-2-(3-hydroxyoctyl)cyclopentyl]hept-5-enoylcarnitine (SMP0123543, PW124999)